Organism: Butyrivibrio proteoclasticus B316. Proteins placed by automatic annotation (unreviewed entries).

Sub-pathway: D-fructose 6-phosphate from N-acetylneuraminate
Step 5 of 5: glucosamine-6-phosphate deaminase (EC 3.5.99.6). Genes: nagB (bpr_III028, E0S2T6)
  alpha-D-glucosamine 6-phosphate + H2O = beta-D-fructose 6-phosphate + NH4(+) [RHEA:12172]

Pathway: N-acetylneuraminate degradation (amino-sugar metabolism) in Butyrivibrio proteoclasticus B316.
